EMBL GEMs Amycolatopsis benzoatilytica AK 16 65: Cysteine Metabolism
Organism: Amycolatopsis benzoatilytica AK 16 65
10 reactions and 15 genes.
The model file names no subsystems; reactions are grouped by the subsystem or pathway that their identifiers have in BiGG, VMH, KEGG or MetaCyc, so a group may be only a fragment of its pathway.

- Cys-Gly + H2O => L-Cysteine + Glycine in the cytosol. Alanyl aminopeptidase (cys-gly) (EC 3.4.13.18), encoded by WP_020657628.1 or WP_027927822.1.
- L-Cysteine + H2O => Hydrogen sulfide + Ammonium + Pyruvate in the cytosol. Cysteine Desulfhydrase (EC 4.4.1.8), encoded by WP_020657325.1 or WP_020661433.1 or WP_020663269.1.
- O-Acetyl-L-serine + Hydrogen sulfide => Acetate + L-Cysteine + H+ in the cytosol. Cysteine synthase (EC 2.5.1.65), encoded by WP_020657349.1 or WP_020657365.1 or WP_020662916.1.
- ATP + GTP + H2O + Sulfate => Adenosine 5'-phosphosulfate + GDP + Phosphate + Diphosphate in the cytosol. Sulfate adenyltransferase (EC 2.7.7.4), encoded by WP_020662802.1 or (WP_020659120.1 and WP_027927512.1).
- Adenosine 5'-phosphosulfate + ATP => ADP + H+ + 3'-Phosphoadenylyl sulfate in the cytosol. Adenylyl-sulfate kinase (EC 2.7.1.25), encoded by WP_020659120.1 and WP_027927512.1.
- 3'-Phosphoadenylyl sulfate + Reduced thioredoxin => 2 H+ + Adenosine 3',5'-bisphosphate + Sulfite + Oxidized thioredoxin in the cytosol. Phosphoadenylyl-sulfate reductase (thioredoxin) (EC 1.8.4.8), encoded by WP_020660942.1 or WP_020663699.1 or WP_020664666.1.
- H2O + Adenosine 3',5'-bisphosphate => AMP + Phosphate in the cytosol. 3',5'-bisphosphate nucleotidase (EC 3.1.3.7), no gene assigned.
- 5 H+ + 3 NADPH + Sulfite => 3 H2O + Hydrogen sulfide + 3 NADP+ in the cytosol. Sulfite reductase  NADPH2 (EC 1.8.1.2), no gene assigned.
- Acetyl-CoA + L-Serine <=> O-Acetyl-L-serine + CoA in the cytosol. Serine O-acetyltransferase (EC 2.3.1.30), encoded by WP_020659300.1.
- O-Acetyl-L-serine + Thiosulfate => Acetate + S-Sulfo-L-cysteine in the cytosol. O-acetyl-L-serine sulfhydrylase (EC 2.5.1.47), encoded by WP_020657365.1.